# Biosynthesis of various plant secondary metabolites - Arthrobacter citreus
KEGG pathway acit00999
Organism: Arthrobacter citreus (Prokaryotes > Bacteria > Actinomycetota > Arthrobacter)
Derived from the reference map by orthology, which does not show that the pathway is active here.
Class: Metabolism > Biosynthesis of other secondary metabolites

Reactions
- L-Methionine => S-Adenosyl-L-methionine. Orthophosphate + Diphosphate + S-Adenosyl-L-methionine <=> ATP + L-Methionine + H2O (R00177, EC 2.5.1.6). Catalysed by S-adenosylmethionine synthetase: HPK19_21915.
- 3-Dehydroshikimate => 3,5-Dehydroshikimate. 3-Dehydroshikimate + NADP+ <=> 3,5-Dehydroshikimate + NADPH + H+ (R12885, EC 1.1.1.25). Catalysed by shikimate dehydrogenase: aroE (HPK19_23945).
